Organism: Chenopodium quinoa
Source: MapMan bin assignment (PLAZA 5.0)

Genes assigned to this bin (1):
- AUR62039263

MapMan bin: Cell cycle organisation > DNA replication > initiation > GINS DNA replication fork maintenance complex > component SLD5
Identifier: 13.2.2.5.4
Parent bin: Cell cycle organisation > DNA replication > initiation > GINS DNA replication fork maintenance complex
